Biosynthesis of siderophore group nonribosomal peptides - Yersinia canariae
KEGG pathway yca01053
Organism: Yersinia canariae (Prokaryotes > Bacteria > Enterobacteria > Yersinia)
Projected from a reference pathway through KEGG orthologs, so not all of it need apply to this organism.
Only part of this genome's gene assignments is listed here.
Class: Metabolism > Metabolism of terpenoids and polyketides

[Reactions]
* Chorismate <=> Isochorismate (R01717, EC 5.4.4.2). Catalysed by menaquinone-specific isochorismate synthase: menF (F0T03_07780).
* (2S,3S)-2,3-Dihydro-2,3-dihydroxybenzoate => 2,3-Dihydroxybenzoate. (2S,3S)-2,3-Dihydro-2,3-dihydroxybenzoate + NAD+ <=> 2,3-Dihydroxybenzoate + NADH + H+ (R01505, EC 1.3.1.28). Catalysed by 2,3-dihydro-2,3-dihydroxybenzoate dehydrogenase: dhbA (F0T03_18485).
* 2,3-Dihydroxybenzoate => Enterochelin. 6 ATP + 3 2,3-Dihydroxybenzoate + 3 L-Serine <=> Enterochelin + 6 AMP + 6 Diphosphate (R07644, EC 6.3.2.14). Catalysed by 2,3-dihydroxybenzoate---[aryl-carrier protein] ligase: entE (F0T03_18495).
